Pathway: Photosynthesis - Castanea sativa (European chestnut)
KEGG pathway csaa00195
Organism: Castanea sativa (European chestnut) (Eukaryotes > Plants > Eudicots > Beech family)
The steps and any description are KEGG's general ones. This genome's genes are matched to them by orthology.
Only part of this genome's gene assignments is listed here.
Class: Metabolism > Energy metabolism

[Reactions]
  Plastoquinol + Oxidized plastocyanin => Plastoquinone + Reduced plastocyanin. Plastoquinol + 2 Oxidized plastocyanin + 2 H+ <=> Plastoquinone + 2 Reduced plastocyanin + 4 H+ (R03817, EC 7.1.1.6). Catalysed by cytochrome b6-f complex iron-sulfur subunit: 142640747.
  Plastoquinone + H2O => Plastoquinol + Oxygen. 2 H2O + 2 Plastoquinone + 4 hn <=> Oxygen + 2 Plastoquinol (R09503, EC 1.10.3.9). Catalysed by photosystem II P680 reaction center D1 protein: psbA (63648074); photosystem II P680 reaction center D2 protein: psbD (63648099).
  Reduced plastocyanin + Oxidized ferredoxin => Oxidized plastocyanin + Reduced ferredoxin. Reduced plastocyanin + Oxidized ferredoxin + hn <=> Oxidized plastocyanin + Reduced ferredoxin (R09542, EC 1.97.1.12). Catalysed by photosystem I P700 chlorophyll a apoprotein A1: psaA (63648107); photosystem I P700 chlorophyll a apoprotein A2: psaB (63648106); photosystem I iron-sulfur center: psaC (63648179).

[Other genes on the map]
  atpI (63648087): (RefSeq) ATP synthase CF0 subunit IV [K02108]
  142609985: ATP synthase subunit b', chloroplastic [K02109]
  atpF (63648085): (RefSeq) ATP synthase CF0 subunit I [K02109]
  atpH (63648086): (RefSeq) ATP synthase CF0 subunit III [K02110]
  atpA (63648084): (RefSeq) ATP synthase CF1 alpha subunit [K02111; EC 7.1.2.2, 7.2.2.1]
  atpB (63648120): (RefSeq) ATP synthase CF1 beta subunit [K02112; EC 7.1.2.2, 7.2.2.1]
  142631053: ATP synthase subunit delta, chloroplastic [K02113]
  142638192: ATP synthase delta chain, chloroplastic-like [K02113]
  atpE (63648119): (RefSeq) ATP synthase CF1 epsilon subunit [K02114]
  142636250: ATP synthase gamma chain, chloroplastic [K02115]
  142638239: ATP synthase gamma chain, chloroplastic-like isoform X1 [K02115]
  petA (63648126): (RefSeq) cytochrome f [K02634]
  petB (63648145): (RefSeq) cytochrome b6 [K02635]
  petD (63648146): (RefSeq) cytochrome b6/f complex subunit IV [K02637]
  142620596: plastocyanin [K02638]
  142607373: ferredoxin, root R-B2 [K02639]
  142612563: ferredoxin C 2, chloroplastic [K02639]
  142617330: ferredoxin, root R-B1-like [K02639]
  142618200: ferredoxin [K02639]
  142624296: ferredoxin C 1, chloroplastic-like [K02639]
  142626270: ferredoxin C 1, chloroplastic [K02639]
  petG (63648132): (RefSeq) cytochrome b6/f complex subunit V [K02640]
  142621699: ferredoxin--NADP reductase, leaf isozyme, chloroplastic-like [K02641; EC 1.18.1.2]
  142623861: ferredoxin--NADP reductase, leaf isozyme, chloroplastic [K02641; EC 1.18.1.2]
  142636163: ferredoxin--NADP reductase, root isozyme, chloroplastic [K02641; EC 1.18.1.2]
  142624635: photosystem I reaction center subunit II, chloroplastic-like [K02692]
  142619544: photosystem I reaction center subunit IV A, chloroplastic [K02693]
  142634399: photosystem I reaction center subunit III, chloroplastic [K02694]
  142636327: photosystem I reaction center subunit VI, chloroplastic [K02695]
  psaI (63648123): (RefSeq) photosystem I subunit VIII [K02696]
  psaJ (63648135): (RefSeq) photosystem I subunit IX [K02697]
  142634486: photosystem I reaction center subunit psaK, chloroplastic [K02698]
  142606916: photosystem I reaction center subunit XI, chloroplastic [K02699]
  142625419: photosystem I reaction center subunit N, chloroplastic isoform X1 [K02701]
  psbB (63648141): (RefSeq) photosystem II CP47 chlorophyll apoprotein [K02704]
  psbC (63648100): (RefSeq) photosystem II CP43 chlorophyll apoprotein [K02705]
  psbE (63648130): (RefSeq) photosystem II cytochrome b559 alpha subunit [K02707]
  psbF (63648129): (RefSeq) photosystem II cytochrome b559 beta subunit [K02708]
  psbH (63648144): (RefSeq) photosystem II phosphoprotein [K02709]
  psbI (63648080): (RefSeq) photosystem II protein I [K02710]
  psbJ (63648127): (RefSeq) photosystem II protein J [K02711]
  psbK (63648079): (RefSeq) photosystem II protein K [K02712]
  psbL (63648128): (RefSeq) photosystem II protein L [K02713]
  psbM (63648094): (RefSeq) photosystem II protein M [K02714]
  142623573: oxygen-evolving enhancer protein 1, chloroplastic [K02716]
  142638016: psbP-like protein 1, chloroplastic isoform X1 [K02717]
  142639149: oxygen-evolving enhancer protein 2, chloroplastic [K02717]
  psbT (63648142): (RefSeq) photosystem II protein T [K02718]
  142613225: photosystem II reaction center W protein, chloroplastic [K02721]
  142628237: photosystem II reaction center W protein, chloroplastic-like [K02721]
  142628165: photosystem II reaction center proteins PsbY, chloroplastic [K02723]
  psbZ (63648102): (RefSeq) photosystem II protein Z [K02724]
  142615573: photosystem II 10 kDa polypeptide, chloroplastic [K03541]
  142618985: photosystem II 22 kDa protein, chloroplastic [K03542]
  petN (63648093): (RefSeq) cytochrome b6/f complex subunit VIII [K03689]
  142629900: photosynthetic NDH subunit of lumenal location 3, chloroplastic-like [K08901]
  142630042: LOW QUALITY PROTEIN: photosynthetic NDH subunit of lumenal location 2, chloroplastic [K08901]
  142637233: oxygen-evolving enhancer protein 3-2, chloroplastic-like [K08901]
  142640574: photosynthetic NDH subunit of lumenal location 3, chloroplastic [K08901]
  142640909: photosystem II repair protein PSB27-H1, chloroplastic [K08902]
  142618303: photosystem II reaction center PSB28 protein, chloroplastic [K08903]
  142638137: photosystem I reaction center subunit V, chloroplastic [K08905]
  142643781: cytochrome c6, chloroplastic-like [K08906]
  142607755: photosystem I subunit O [K14332]

[Modules complete in this genome]
  F-type ATPase, prokaryotes and chloroplasts (M00157)
  Photosystem II (M00161)
  Photosystem I (M00163)
